Pyruvate fermentation to lactate in Trichuris trichiura

Class: Fermentation. Proteins placed by automatic annotation (unreviewed entries).

Sub-pathway: (S)-lactate from pyruvate
Step 1 of 1: L-lactate dehydrogenase (EC 1.1.1.27). Genes: TTRE_0000700901 (A0A077ZFV3), TTRE_0000853201 (A0A077ZIG9)
  (S)-lactate + NAD(+) = pyruvate + NADH + H(+) [RHEA:23444]
